Organism: Medicago truncatula
Source: MapMan bin assignment (PLAZA 5.0)

Protein (2):
Medtr1g094165, Medtr8g023010

TON1-TRM-PP2A (TTP) band formation complex (11):
Medtr1g111270, Medtr6g015370, Medtr6g084690, Medtr7g015120, Medtr4g119230, Medtr1g116240, Medtr7g107310, Medtr3g026110, Medtr5g037200, Medtr8g062430, Medtr8g085610

Mitosis division plane protein (2):
Medtr1g082940, Medtr7g113510

Orientation regulator (2):
Medtr7g099480, Medtr1g069165

Orientation-stabilizing factor (2):
Medtr3g099880, Medtr5g066650

Motor protein (4):
Medtr2g082570, Medtr2g010760, Medtr4g081390, Medtr4g092140

MapMan bin: Cell cycle organisation > cytokinesis > preprophase microtubule organization
Identifier: 13.4.1
Parent bin: Cell cycle organisation > cytokinesis
Child terms with annotated genes: Cell cycle organisation > cytokinesis > preprophase microtubule organization > microtubule-associated protein (MOR1) (2); Cell cycle organisation > cytokinesis > preprophase microtubule organization > TON1-TRM-PP2A (TTP) preprophase band formation complex (11); Cell cycle organisation > cytokinesis > preprophase microtubule organization > mitosis division plane protein (TAN1) (2); Cell cycle organisation > cytokinesis > preprophase microtubule organization > microtubule orientation regulator (CLASP) (2); Cell cycle organisation > cytokinesis > preprophase microtubule organization > microtubule orientation-stabilizing factor (SABRE) (2); Cell cycle organisation > cytokinesis > preprophase microtubule organization > microtubule-based motor protein (Kinesin-14) (4)
